16S rRNA modification in Candidatus Accumulibacter similis

Genome GCA_013347225.1 (Betaproteobacteria); 11 of 16 orthologous groups present.

- RsmA, 16S rRNA A1518 and A1519 N6-dimethyltransferase RsmA/KsgA/DIM1 (COG0030; EC 2.1.1.182): HT579_20970 (QKS31180.1, 261 aa)
- RsmB, 16S rRNA C967 or C1407 C5-methylase, RsmB/RsmF family (COG0144; EC 2.1.1.176): HT579_01975 (QKS27828.1, 449 aa), HT579_07890 (QKS28847.1, 419 aa)
- RsmD, 16S rRNA G966 N2-methylase RsmD (COG0742; EC 2.1.1.171): HT579_04855 (QKS31504.1, 184 aa)
- RsmE, 16S rRNA U1498 N3-methylase RsmE (COG1385; EC 2.1.1.193): HT579_04800 (QKS28313.1, 270 aa)
- RsmG, 16S rRNA G527 N7-methylase RsmG (COG0357; EC 2.1.1.170): HT579_21395 (QKS31256.1, 214 aa)
- RmsH, 16S rRNA C1402 N4-methylase RsmH (COG0275; EC 2.1.1.199): HT579_01295 (QKS31431.1, 312 aa)
- RsmI, 16S rRNA C1402 (ribose-2'-O) methylase RsmI (COG0313; EC 2.1.1.198): HT579_05000 (QKS28347.1, 287 aa), HT579_14310 (QKS29987.1, 236 aa)
- RimM, 16S rRNA maturation factor RimM (COG0806): HT579_21180 (QKS31748.1, 168 aa)
- RsuA, 16S rRNA U516 or 23S rRNA U2605 pseudouridylate synthase RsuA (COG1187; EC 5.4.99.19): HT579_01935 (QKS27820.1, 258 aa), HT579_02505 (QKS31454.1, 233 aa), HT579_09485 (QKS29122.1, 446 aa), HT579_20485 (QKS31091.1, 325 aa)
- YbeY, 16S rRNA maturation RNase YbeY (COG0319): HT579_20545 (QKS31103.1, 156 aa)
- RlmE, 16S rRNA U1369 methylase RlmE/FtsJ (COG0293): HT579_06565 (QKS28612.1, 206 aa)
Not found in this genome: RsmC (COG2813), IMP4 (COG2136), Nop10 (COG2260), Tsr3 (COG2042), GAR1 (COG3277)
